L-tryptophan biosynthesis in Corynebacterium hylobatis

Class: Amino-acid biosynthesis. Proteins placed by automatic annotation (unreviewed entries).

Sub-pathway: L-tryptophan from chorismate
Step 1 of 5: anthranilate synthase (EC 4.1.3.27). Genes: EAH68_10815 (A0A3R9ZDI4)
  chorismate + L-glutamine = anthranilate + pyruvate + L-glutamate + H(+) [RHEA:21732]
Step 2 of 5: anthranilate phosphoribosyltransferase (EC 2.4.2.18). Genes: trpD (EAH68_10805, A0A430HX54)
  N-(5-phospho-beta-D-ribosyl)anthranilate + diphosphate = 5-phospho-alpha-D-ribose 1-diphosphate + anthranilate [RHEA:11768]
Step 4 of 5: indole-3-glycerol-phosphate synthase (EC 4.1.1.48). Genes: EAH68_10265 (A0A3R9ZCX7)
  1-(2-carboxyphenylamino)-1-deoxy-D-ribulose 5-phosphate + H(+) = (1S,2R)-1-C-(indol-3-yl)glycerol 3-phosphate + CO2 + H2O [RHEA:23476]
Step 4 of 5: indole-3-glycerol-phosphate synthase (EC 4.1.1.48); phosphoribosylanthranilate isomerase (EC 5.3.1.24). Genes: trpF (EAH68_10800, A0A3S0BFG8)
  1-(2-carboxyphenylamino)-1-deoxy-D-ribulose 5-phosphate + H(+) = (1S,2R)-1-C-(indol-3-yl)glycerol 3-phosphate + CO2 + H2O [RHEA:23476]
  N-(5-phospho-beta-D-ribosyl)anthranilate = 1-(2-carboxyphenylamino)-1-deoxy-D-ribulose 5-phosphate [RHEA:21540]
Step 5 of 5: tryptophan synthase (EC 4.2.1.20). Genes: trpB (EAH68_12490, A0A3S0BZS5), trpB (EAH68_10795, A0A430HWG9), trpA (EAH68_10790, A0A430HWS2)
  (1S,2R)-1-C-(indol-3-yl)glycerol 3-phosphate + L-serine = D-glyceraldehyde 3-phosphate + L-tryptophan + H2O [RHEA:10532]
